Axonal growth inhibition (RHOA activation)

Organism: Gallus gallus
Source: Reactome R-GGA-193634; GO: negative regulation of axonogenesis (GO:0050771)

Inferred computationally, by protein orthology, from the curated human pathway; names of forms and residue numbers follow that pathway's proteins.

References, PMID: 12951563

Parent pathway: p75NTR regulates axonogenesis

Steps in order:

1. The p75NTR:NgR:MDGI binds RHOA-GDI
Reaction: NGFR:RTN4R:LINGO1:RTN4,MAG,OMG + RHOA:GDP:ARHGDIA => RHOA:GDP:ARHGDIA:NGFR:RTN4R:LINGO1:RTN4,MAG,OMG
Location: plasma membrane
Where:
  NGFR:RTN4R:LINGO1:RTN4,MAG,OMG = complex of RTN4,MAG,OMG, NGFR:RTN4R:LINGO1
  RTN4,MAG,OMG = any of OMG, RTN4
  NGFR:RTN4R:LINGO1 = complex of LINGO1, NGFR:RTN4R
  NGFR:RTN4R = complex of NGFR, RTN4R multimer
  RHOA:GDP:ARHGDIA = complex of RHOA:GDP, ARHGDIA
  RHOA:GDP = complex of RHOA, GDP
  RHOA:GDP:ARHGDIA:NGFR:RTN4R:LINGO1:RTN4,MAG,OMG = complex of NGFR:RTN4R:LINGO1:RTN4,MAG,OMG, RHOA:GDP:ARHGDIA
References, PMID: 12692556, 14966521
Leads to: step 2

2. The p75NTR:NgR:MDGI complex reduces RHOA-GDI activity, displacing RHOA
Reaction: RHOA:GDP:ARHGDIA:NGFR:RTN4R:LINGO1:RTN4,MAG,OMG => RHOA:GDP + ARHGDIA:NGFR:RTN4R:LINGO1:RTN4,MAG,OMG
Location: plasma membrane
Where:
  ARHGDIA:NGFR:RTN4R:LINGO1:RTN4,MAG,OMG = complex of NGFR:RTN4R:LINGO1:RTN4,MAG,OMG, ARHGDIA
References, PMID: 12692556
Leads to: step 3

3. RhoA is activated by nucleotide exchange and inhibits axonal growth
Reaction: RHOA:GDP => RHOA:GTP
Location: plasma membrane
Catalysed by: MCF2 [cytosol], guanyl-nucleotide exchange factor activity
Where:
  RHOA:GTP = complex of GTP, RHOA
References, PMID: 12692556

Participating genes (7): ARHGDIA, LINGO1, MCF2, NGFR, OMG, RHOA, RTN4